One subsystem of EMBL GEMs Noviherbaspirillum humi U15, a genome-scale metabolic model of Noviherbaspirillum humi U15: 3 reactions and 2 genes.
The model file names no subsystems; reactions are grouped by the subsystem or pathway that their identifiers have in BiGG, VMH, KEGG or MetaCyc, so a group may be only a fragment of its pathway.

reaction | equation | compartment | EC | gene rule | PMID
Deoxycytidine kinase | ATP + Deoxycytidine => ADP + DCMP + H+ | cytosol | 2.7.1.145, 2.7.1.213, 2.7.1.74 | - | -
Deoxyinosine kinase | ATP + Deoxyinosine => ADP + DIMP | cytosol | - | WP_089398339.1 | -
Uricase | 2 H2O + O2 + Urate => Allantoin + CO2 + Hydrogen peroxide | cytosol | 1.7.3.3 | WP_089399757.1 | -

Genes: WP_089398339.1, WP_089399757.1

Subsystem: Nucleotides and nucleic acids